A KEGG organism pathway
Organism: Halophilic archaeon (Prokaryotes > Archaea > Methanobacteriota > unclassified Halobacteriales)
Genes are placed on KEGG's reference pathway by orthology. The organism may not use every step.

## Reaction sequence 1 (genes listed for only part of it)
1. D-Mannose => D-Mannose 6-phosphate. Reaction R01326. No gene is listed for this step.
2. D-Mannose 6-phosphate <=> D-Mannose 1-phosphate (R01818, EC 5.4.2.8). Catalysed by phosphomannomutase / phosphoglucomutase: Halar_2854.
3. D-Mannose 1-phosphate => GDP-mannose. GTP + D-Mannose 1-phosphate <=> Diphosphate + GDP-mannose (R00885, EC 2.7.7.13). Catalysed by mannose-1-phosphate guanylyltransferase: Halar_3459.

## Further reactions
  D-Fructose 1,6-bisphosphate => D-Fructose 6-phosphate. D-Fructose 1,6-bisphosphate + H2O <=> D-Fructose 6-phosphate + Orthophosphate (R00762, EC 3.1.3.11). Catalysed by fructose-1,6-bisphosphatase I: Halar_0750.
  D-Fructose 1,6-bisphosphate <=> D-Glyceraldehyde 3-phosphate. D-Fructose 1,6-bisphosphate <=> Glycerone phosphate + D-Glyceraldehyde 3-phosphate (R01068, EC 4.1.2.13). Catalysed by fructose-bisphosphate aldolase, class I: Halar_0751; fructose-bisphosphate aldolase / 2-amino-3,7-dideoxy-D-threo-hept-6-ulosonate synthase: Halar_3168.
  D-Glyceraldehyde 3-phosphate <=> Glycerone phosphate (R01015, EC 5.3.1.1). Catalysed by triosephosphate isomerase (TIM): Halar_3533.
  D-Fructose 1-phosphate <=> Glycerone phosphate + D-Glyceraldehyde (R02568, EC 4.1.2.13). Catalysed by fructose-bisphosphate aldolase, class I: Halar_0751; fructose-bisphosphate aldolase / 2-amino-3,7-dideoxy-D-threo-hept-6-ulosonate synthase: Halar_3168.

Name of this pathway: Fructose and mannose metabolism - Halophilic archaeon
KEGG pathway hah00051
Class: Metabolism > Carbohydrate metabolism
